Alpha-ribazole biosynthesis in Nereida ignava

Class: Nucleoside biosynthesis. Proteins placed by automatic annotation (unreviewed entries).

Sub-pathway: alpha-ribazole from 5,6-dimethylbenzimidazole
Step 1 of 2: nicotinate-nucleotide--dimethylbenzimidazole phosphoribosyltransferase (EC 2.4.2.21). Genes: cobU (NIG5292_00563, A0A0U1NIH1)
  5,6-dimethylbenzimidazole + nicotinate beta-D-ribonucleotide = alpha-ribazole 5'-phosphate + nicotinate + H(+) [RHEA:11196]
